Organism: Pricia antarctica. Proteins placed by automatic annotation (unreviewed entries).

Sub-pathway: acetyl-CoA from acetate
Step 1 of 2: acetate kinase (EC 2.7.2.1). Genes: ackA (SAMN05421636_102226, A0A1G6YGD9), ackA (SAMN05421636_105169, A0A1G7D6J3)
  acetate + ATP = acetyl phosphate + ADP [RHEA:11352]
Step 2 of 2: phosphate acetyltransferase (EC 2.3.1.8). Genes: SAMN05421636_105168 (A0A1G7D5W7)
  acetyl-CoA + phosphate = acetyl phosphate + CoA [RHEA:19521]

Pathway: acetyl-CoA biosynthesis (metabolic intermediate biosynthesis) in Pricia antarctica.
